One subsystem of AGORA2 Bacteroides oleiciplenus YIT 12058, a genome-scale metabolic model of Bacteroides oleiciplenus YIT 12058, version 2.01: 12 reactions and 13 genes.

1. acyl-carrier protein synthase, EC 2.7.8.7
   apoprotein + CoA → acyl carrier protein + H+ + adenosine 3,5-bismonophosphate(4-)  (cytosol)
   Genes: g.27474.CDS.385

2. ATP:Pantothenate 4-Phosphotransferase, EC 2.7.1.33
   ATP + pantetheine ⇌ ADP + H+ + Pantetheine 4-phosphate  (cytosol)
   Genes: 742727.4.1342_9.peg or 742727.4.1372_8.peg

3. Phosphopantetheine Adenylyltransferase (Ec 2.7.7.3)
   ATP + H+ + Pantetheine 4-phosphate → Dephospho-CoA + Diphosphate  (cytosol)
   Genes: 742727.4.2286_16.peg or 742727.4.2689_15.peg

4. Dephospho Coenzyme A Kinase, EC 2.7.1.24
   ATP + Dephospho-CoA → ADP + CoA + H+  (cytosol)
   Genes: 742727.4.1201_12.peg

5. 2 dehydropantoate formaldehyde lyase 3 methyl 2 oxobutanoate forming
   2-Dehydropantoate ⇌ 3-methyl-2-oxobutanoate + formaldehyde  (cytosol)
   Genes: g.27474.CDS.4189 or g.27474.CDS.4443

6. 3-methyl-2-oxobutanoate hydroxymethyltransferase, EC 2.1.2.11
   3-methyl-2-oxobutanoate + H2O + 5,10-Methylenetetrahydrofolate → 2-Dehydropantoate + 5,6,7,8-Tetrahydrofolate  (cytosol)
   Genes: 742727.4.402.peg

7. 2-dehydropantoate 2-reductase, EC 1.1.1.169
   2-Dehydropantoate + H+ + NADPH → NADP+ + (R)-Pantoate  (cytosol)
   Genes: 742727.4.2377.peg

8. pantothenate synthase, EC 6.3.2.1
   beta-alanine + ATP + (R)-Pantoate → AMP + H+ + (R)-Pantothenate + Diphosphate  (cytosol)
   Genes: 742727.4.1577.peg

9. Pantothenate Kinase, EC 2.7.1.33
   ATP + (R)-Pantothenate → D-4-Phosphopantothenate + ADP + H+  (cytosol)
   Genes: 742727.4.1342_9.peg or 742727.4.1372_8.peg

10. Phosphopantothenate-Cysteine Ligase, EC 6.3.2.-, 6.3.2.5
   D-4-Phosphopantothenate + ATP + L-cysteine → N-((R)-4-Phosphopantothenoyl)-L-cysteine + AMP + H+ + Diphosphate  (cytosol)
   Genes: 742727.4.peg.4864

11. Phosphopantothenoylcysteine Decarboxylase, EC 4.1.1.36
   N-((R)-4-Phosphopantothenoyl)-L-cysteine + H+ → CO2 + Pantetheine 4-phosphate  (cytosol)
   Genes: 742727.4.4864.peg

12. (R)-4-Phosphopantothenate:L-Cysteine Ligase Ec:6.3.2.5
   D-4-Phosphopantothenate + CTP + L-cysteine → N-((R)-4-Phosphopantothenoyl)-L-cysteine + CMP + H+ + Diphosphate  (cytosol)
   Genes: 742727.4.4864.peg

Subsystem: CoA synthesis